Mureine biosynthesis in Adhaeribacter radiodurans KUDC8001

Genome GCF_014075995.1 (Bacteroidota); 11 of 11 orthologous groups present.

- MurA, UDP-N-acetylglucosamine enolpyruvyl transferase (COG0766; EC 2.5.1.7): HUW48_RS05340 (WP_182414690.1, 435 aa)
- MurB, UDP-N-acetylmuramate dehydrogenase (COG0812; 1.3.1.98): HUW48_RS14630 (WP_182411654.1, 338 aa)
- MurC, UDP-N-acetylmuramate-alanine ligase (COG0773; EC 6.3.2.8): HUW48_RS15770 (WP_182411863.1, 470 aa), HUW48_RS17585 (WP_182412185.1, 457 aa)
- MurD, UDP-N-acetylmuramoylalanine-D-glutamate ligase (COG0771; EC 6.3.2.9): HUW48_RS15785 (WP_182411866.1, 449 aa)
- MurE, UDP-N-acetylmuramyl tripeptide synthase (COG0769; EC 6.3.2.13): HUW48_RS07965 (WP_182415174.1, 874 aa), HUW48_RS15795 (WP_182411868.1, 487 aa)
- MurF, UDP-N-acetylmuramyl pentapeptide synthase (COG0770; EC 6.3.2.10): HUW48_RS22365 (WP_182413044.1, 429 aa), HUW48_RS25285 (WP_182413573.1, 828 aa)
- Rfe, UDP-N-acetylmuramyl pentapeptide phosphotransferase/UDP-N-acetylglucosamine-1-phosphate transferase (COG0472; EC 2.7.8.13): HUW48_RS02040 (WP_182414089.1, 340 aa), HUW48_RS15790 (WP_182411867.1, 405 aa)
- MurG, UDP-N-acetylglucosamine:LPS N-acetylglucosamine transferase (COG0707; EC 2.4.1.227): HUW48_RS15775 (WP_182411864.1, 369 aa)
- MurI, Glutamate racemase (COG0796; EC 5.1.1.3): HUW48_RS20885 (WP_182412782.1, 271 aa)
- DdlA, D-alanine-D-alanine ligase (COG1181; EC 6.3.2.4): HUW48_RS07965 (WP_182415174.1, 874 aa), HUW48_RS15610 (WP_182411831.1, 901 aa)
- Alr, Alanine racemase (COG0787; EC 5.1.1.1): HUW48_RS25285 (WP_182413573.1, 828 aa)
